# Protein translocation > nucleus > nucleocytoplasmic transport > nuclear pore complex (NPC) > inner ring > scaffold nucleoporin (NUP188)

Organism: Setaria viridis
Source: MapMan bin assignment (PLAZA 5.0)

Genes assigned to this bin (1):
- LOC117835014 (uncharacterized LOC117835014)

Identifier: 23.5.1.1.2.2
Parent bin: Protein translocation > nucleus > nucleocytoplasmic transport > nuclear pore complex (NPC) > inner ring
